Amino sugar and nucleotide sugar metabolism - Candidatus Bandiella numerosa
KEGG pathway bnu00520
Organism: Candidatus Bandiella numerosa (Prokaryotes > Bacteria > Alphaproteobacteria > Bandiella)
The steps and any description are KEGG's general ones. This genome's genes are matched to them by orthology.
Class: Metabolism > Glycan biosynthesis and metabolism

## UDP-MurNAc biosynthesis, Fru-6P => UDP-MurNAc (module M00995, complete in this genome)
1) D-Fructose 6-phosphate => D-Glucosamine 6-phosphate. L-Glutamine + D-Fructose 6-phosphate <=> L-Glutamate + D-Glucosamine 6-phosphate (R00768, EC 2.6.1.16). Catalysed by glutamine---fructose-6-phosphate transaminase (isomerizing): glmS (N3Z17_00325).
2) D-Glucosamine 6-phosphate <=> alpha-D-Glucosamine 1-phosphate. alpha-D-Glucosamine 1-phosphate <=> D-Glucosamine 6-phosphate (R02060, EC 5.4.2.10). Catalysed by phosphoglucosamine mutase: glmM (N3Z17_00025).
3) alpha-D-Glucosamine 1-phosphate => N-Acetyl-alpha-D-glucosamine 1-phosphate. Acetyl-CoA + alpha-D-Glucosamine 1-phosphate <=> CoA + N-Acetyl-alpha-D-glucosamine 1-phosphate (R05332, EC 2.3.1.157). Catalysed by bifunctional UDP-N-acetylglucosamine pyrophosphorylase / glucosamine-1-phosphate N-acetyltransferase: glmU (N3Z17_06510).
4) N-Acetyl-alpha-D-glucosamine 1-phosphate => UDP-N-acetyl-alpha-D-glucosamine. UTP + N-Acetyl-alpha-D-glucosamine 1-phosphate <=> Diphosphate + UDP-N-acetyl-alpha-D-glucosamine (R00416, EC 2.7.7.23). Catalysed by bifunctional UDP-N-acetylglucosamine pyrophosphorylase / glucosamine-1-phosphate N-acetyltransferase: glmU.
5) UDP-N-acetyl-alpha-D-glucosamine => UDP-N-acetyl-3-(1-carboxyvinyl)-D-glucosamine. Phosphoenolpyruvate + UDP-N-acetyl-alpha-D-glucosamine <=> UDP-N-acetyl-3-(1-carboxyvinyl)-D-glucosamine + Orthophosphate (R00660, EC 2.5.1.7). Catalysed by UDP-N-acetylglucosamine 1-carboxyvinyltransferase: murA (N3Z17_06665).
6) UDP-N-acetyl-3-(1-carboxyvinyl)-D-glucosamine => UDP-N-acetylmuramate. UDP-N-acetylmuramate + NAD+ <=> UDP-N-acetyl-3-(1-carboxyvinyl)-D-glucosamine + NADH + H+ (R03191, EC 1.3.1.98). Catalysed by UDP-N-acetylmuramate dehydrogenase: murB (N3Z17_00810). Alternatively: UDP-N-acetylmuramate + NADP+ <=> UDP-N-acetyl-3-(1-carboxyvinyl)-D-glucosamine + NADPH + H+ (R03192, EC 1.3.1.98). Catalysed by UDP-N-acetylmuramate dehydrogenase: murB.

## GDP-Man biosynthesis, Fru-6P => GDP-Man (module M01000, complete in this genome)
1) D-Fructose 6-phosphate <=> D-Mannose 6-phosphate. D-Mannose 6-phosphate <=> D-Fructose 6-phosphate (R00772, EC 5.3.1.8). Catalysed by mannose-1-phosphate guanylyltransferase / mannose-6-phosphate isomerase: N3Z17_01510.
2) D-Mannose 6-phosphate <=> D-Mannose 1-phosphate (R01818, EC 5.4.2.8). Catalysed by phosphomannomutase: N3Z17_06670.
3) D-Mannose 1-phosphate <=> GDP-mannose. GTP + D-Mannose 1-phosphate <=> Diphosphate + GDP-mannose (R00885, EC 2.7.7.13). Catalysed by mannose-1-phosphate guanylyltransferase / mannose-6-phosphate isomerase: N3Z17_01510.

## Further reactions
  UDP-glucose => UDP-glucuronate. UDP-glucose + H2O + 2 NAD+ <=> UDP-glucuronate + 2 NADH + 2 H+ (R00286, EC 1.1.1.22). Catalysed by UDPglucose 6-dehydrogenase: N3Z17_04480.
  Chitobiose => N-Acetyl-D-glucosamine. Chitobiose + H2O <=> 2 N-Acetyl-D-glucosamine (R00022, EC 3.2.1.52). Catalysed by beta-N-acetylhexosaminidase: N3Z17_01505.
  alpha-D-Glucose 6-phosphate <=> beta-D-Fructose 6-phosphate (R02740, EC 5.3.1.9). Catalysed by glucose-6-phosphate isomerase: N3Z17_04470.
  alpha-D-Glucose 6-phosphate <=> D-Fructose 6-phosphate (R13199, EC 5.3.1.9). Catalysed by glucose-6-phosphate isomerase: N3Z17_04470.

## Modules complete in this genome
  UDP-GlcNAc biosynthesis, prokaryotes, Fru-6P => UDP-GlcNAc (M00909)
  UDP-MurNAc biosynthesis, Fru-6P => UDP-MurNAc (M00995)
  GDP-Man biosynthesis, Fru-6P => GDP-Man (M01000)
